Coenzyme metabolism > chlorophyll metabolism > chlorophyll biosynthesis > chlorophyllide a oxygenase (CAO)
Lotus japonicus, MapMan bin assignment (PLAZA 5.0)

Identifier: 7.13.1.6
Parent bin: Coenzyme metabolism > chlorophyll metabolism > chlorophyll biosynthesis

Genes assigned to this bin (1):
- Lj1g0001948
